Gluconeogenesis in Camponotus floridanus

Class: Carbohydrate biosynthesis. Proteins placed by automatic annotation (unreviewed entries).

Member: fructose-bisphosphatase (EC 3.1.3.11). Genes: EAG_11390 (E1ZZZ1)
  beta-D-fructose 1,6-bisphosphate + H2O = beta-D-fructose 6-phosphate + phosphate [RHEA:11064]
Member: triose-phosphate isomerase (EC 5.3.1.1). Genes: EAG_07761 (E2AJK8)
  D-glyceraldehyde 3-phosphate = dihydroxyacetone phosphate [RHEA:18585]
